AGORA2 Anaerobiospirillum succiniciproducens DSM 640001: Fatty acid synthesis
Organism: Anaerobiospirillum succiniciproducens DSM 640001
107 reactions and 8 genes.

reaction | equation | compartment | EC | gene rule | PMID
3OAS100: 3-oxoacyl-[acyl-carrier-protein] synthase (n-C10:0) | proton + Malonyl-[acyl-carrier protein] + Octanoyl-ACP (n-C8:0ACP) -> 3-Oxodecanoyl-[acyl-carrier protein] + acyl carrier protein + Carbon dioxide | cytosol | 2.3.1.41 | (g.207031.CDS.1054 and g.207031.CDS.1931) or g.207031.CDS.1319 | -
3OAR100: 3-oxoacyl-[acyl-carrier-protein] reductase (n-C10:0) | 3-Oxodecanoyl-[acyl-carrier protein] + proton + Nicotinamide adenine dinucleotide phosphate - reduced <-> (R)-3-Hydroxydecanoyl-[acyl-carrier protein] + Nicotinamide adenine dinucleotide phosphate | cytosol | 1.1.1.100 | g.207031.CDS.1688 | -
3HAD100: 3-hydroxyacyl-[acyl-carrier-protein] dehydratase (n-C10:0) | (R)-3-Hydroxydecanoyl-[acyl-carrier protein] -> Water + trans-Dec-2-enoyl-[acyl-carrier protein] | cytosol | 4.2.1.59 | g.207031.CDS.114 or g.207031.CDS.1064 or g.207031.CDS.114 | -
AACPS7: acyl-[acyl-carrier-protein] synthetase  (n-C12:0) | acyl carrier protein + ATP + laurate -> AMP + Dodecanoyl-ACP (n-C12:0ACP) + Diphosphate | cytosol | 6.2.1.20 | - | -
3OAS140: 3-oxoacyl-[acyl-carrier-protein] synthase (n-C14:0) | Dodecanoyl-ACP (n-C12:0ACP) + proton + Malonyl-[acyl-carrier protein] -> 3-Oxotetradecanoyl-[acyl-carrier protein] + acyl carrier protein + Carbon dioxide | cytosol | 2.3.1.41 | (g.207031.CDS.1054 and g.207031.CDS.1931) or g.207031.CDS.1319 | -
3OAR140: 3-oxoacyl-[acyl-carrier-protein] reductase (n-C14:0) | 3-Oxotetradecanoyl-[acyl-carrier protein] + proton + Nicotinamide adenine dinucleotide phosphate - reduced <-> (R)-3-Hydroxytetradecanoyl-[acyl-carrier protein] + Nicotinamide adenine dinucleotide phosphate | cytosol | 1.1.1.100 | g.207031.CDS.1688 | -
3HAD140: 3-hydroxyacyl-[acyl-carrier-protein] dehydratase (n-C14:0) | (R)-3-Hydroxytetradecanoyl-[acyl-carrier protein] -> Water + trans-Tetradec-2-enoyl-[acyl-carrier protein] | cytosol | 4.2.1.59 | g.207031.CDS.114 or g.207031.CDS.1064 | -
3OAS10M11: 10-methyl-undecanoyl-ACPmalonyl-[acyl-carrier-protein] C-acyltransferase (decarboxylating) | 10-methyl-undecanoyl-ACP + proton + Malonyl-[acyl-carrier protein] -> 12-methyl-3-oxo-tridecanoyl-ACP + acyl carrier protein + Carbon dioxide | cytosol | 2.3.1.41 | g.207031.CDS.1054 and g.207031.CDS.1931 | -
3OAR12M13: 12-methyl-3-oxo-tridecanoyl-ACPNADP+ oxidoreductase | 12-methyl-3-oxo-tridecanoyl-ACP + proton + Nicotinamide adenine dinucleotide phosphate - reduced <-> 12-methyl-3-hydroxy-tridecanoyl-ACP + Nicotinamide adenine dinucleotide phosphate | cytosol | 1.1.1.100 | g.207031.CDS.1688 | -
3HAD12M13: 12-methyl-3-hydroxy-tridecanoyl-ACP hydro-lyase | 12-methyl-3-hydroxy-tridecanoyl-ACP -> 12-methyl-trans-tridec-2-enoyl-ACP + Water | cytosol | 4.2.1.59 | g.207031.CDS.1064 | -
3OAS120: 3-oxoacyl-[acyl-carrier-protein] synthase (n-C12:0) | Decanoyl-ACP (n-C10:0ACP) + proton + Malonyl-[acyl-carrier protein] -> 3-Oxododecanoyl-[acyl-carrier protein] + acyl carrier protein + Carbon dioxide | cytosol | 2.3.1.41 | (g.207031.CDS.1931 and g.207031.CDS.1054) or g.207031.CDS.1319 | -
3OAR120: 3-oxoacyl-[acyl-carrier-protein] reductase (n-C12:0) | 3-Oxododecanoyl-[acyl-carrier protein] + proton + Nicotinamide adenine dinucleotide phosphate - reduced <-> (R)-3-Hydroxydodecanoyl-[acyl-carrier protein] + Nicotinamide adenine dinucleotide phosphate | cytosol | 1.1.1.100 | g.207031.CDS.1688 | -
3HAD120: 3-hydroxyacyl-[acyl-carrier-protein] dehydratase (n-C12:0) | (R)-3-Hydroxydodecanoyl-[acyl-carrier protein] -> Water + trans-Dodec-2-enoyl-[acyl-carrier protein] | cytosol | 4.2.1.59 | g.207031.CDS.114 or g.207031.CDS.1064 or g.207031.CDS.114 | -
3OAS121: 3-oxoacyl-[acyl-carrier-protein] synthase (n-C12:1) | cis-dec-3-enoyl-[acyl-carrier protein] (n-C10:1) + proton + Malonyl-[acyl-carrier protein] -> 3-oxo-cis-dodec-5-enoyl-[acyl-carrier protein] + acyl carrier protein + Carbon dioxide | cytosol | 2.3.1.41 | - | -
3OAS12M13: 12-methyl-tridecanoyl-ACPmalonyl-[acyl-carrier-protein] C-acyltransferase (decarboxylating) | 12-methyl-tridecanoyl-ACP + proton + Malonyl-[acyl-carrier protein] -> 14-methyl-3-oxo-pentadecanoyl-ACP + acyl carrier protein + Carbon dioxide | cytosol | 2.3.1.41 | g.207031.CDS.1931 and g.207031.CDS.1054 | -
3OAR14M15: 14-methyl-3-oxo-pentadecanoyl-ACPNADP+ oxidoreductase | 14-methyl-3-oxo-pentadecanoyl-ACP + proton + Nicotinamide adenine dinucleotide phosphate - reduced <-> 14-methyl-3-hydroxy-pentadecanoyl-ACP + Nicotinamide adenine dinucleotide phosphate | cytosol | 1.1.1.100 | g.207031.CDS.1688 | -
3HAD14M15: 14-methyl-3-hydroxy-pentadecanoyl-ACP hydro-lyase | 14-methyl-3-hydroxy-pentadecanoyl-ACP -> 14-methyl-trans-pentadec-2-enoyl-ACP + Water | cytosol | 4.2.1.59 | g.207031.CDS.1064 | -
3OAS160: 3-oxoacyl-[acyl-carrier-protein] synthase (n-C16:0) | proton + Malonyl-[acyl-carrier protein] + Myristoyl-ACP (n-C14:0ACP) -> 3-Oxohexadecanoyl-[acyl-carrier protein] + acyl carrier protein + Carbon dioxide | cytosol | 2.3.1.41 | (g.207031.CDS.1054 and g.207031.CDS.1931) or g.207031.CDS.1319 | -
3OAR160: 3-oxoacyl-[acyl-carrier-protein] reductase (n-C16:0) | 3-Oxohexadecanoyl-[acyl-carrier protein] + proton + Nicotinamide adenine dinucleotide phosphate - reduced <-> R-3-hydroxypalmitoyl-[acyl-carrier protein] + Nicotinamide adenine dinucleotide phosphate | cytosol | 1.1.1.100 | g.207031.CDS.1688 | -
3HAD160: 3-hydroxyacyl-[acyl-carrier-protein] dehydratase (n-C16:0) | R-3-hydroxypalmitoyl-[acyl-carrier protein] -> Water + trans-Hexadec-2-enoyl-[acyl-carrier protein] | cytosol | 4.2.1.59 | g.207031.CDS.114 or g.207031.CDS.1064 | -
3OAS161: 3-oxoacyl-[acyl-carrier-protein] synthase (n-C16:1) | proton + Malonyl-[acyl-carrier protein] + cis-tetradec-7-enoyl-[acyl-carrier protein] (n-C14:1) -> 3-oxo-cis-palm-9-eoyl-[acyl-carrier protein] + acyl carrier protein + Carbon dioxide | cytosol | 2.3.1.41 | - | -
3OAS180: 3-oxoacyl-[acyl-carrier-protein] synthase (n-C18:0) | proton + Malonyl-[acyl-carrier protein] + Palmitoyl-ACP (n-C16:0ACP) -> 3-Oxooctadecanoyl-[acyl-carrier protein] + acyl carrier protein + Carbon dioxide | cytosol | 2.3.1.41 | g.207031.CDS.1931 and g.207031.CDS.1054 | -
3OAR180: 3-oxoacyl-[acyl-carrier-protein] reductase (n-C18:0) | 3-Oxooctadecanoyl-[acyl-carrier protein] + proton + Nicotinamide adenine dinucleotide phosphate - reduced <-> (R)-3-Hydroxyoctadecanoyl-[acyl-carrier protein] + Nicotinamide adenine dinucleotide phosphate | cytosol | 1.1.1.100 | g.207031.CDS.1688 | -
3HAD180: 3-hydroxyacyl-[acyl-carrier-protein] dehydratase (n-C18:0) | (R)-3-Hydroxyoctadecanoyl-[acyl-carrier protein] -> Water + trans-octadec-2-enoyl-[acyl-carrier protein] | cytosol | 4.2.1.59 | g.207031.CDS.1064 | -
3OAS181: 3-oxoacyl-[acyl-carrier-protein] synthase (n-C18:1) | proton + cis-hexadec-9-enoyl-[acyl-carrier protein] (n-C16:1) + Malonyl-[acyl-carrier protein] -> 3-oxo-cis-vacc-11-enoyl-[acyl-carrier protein] + acyl carrier protein + Carbon dioxide | cytosol | 2.3.1.41 | - | -
3OAS2M3: 2-methylpropionyl-ACPmalonyl-[acyl-carrier-protein] C-acyltransferase (decarboxylating) | 2-methylpropionyl-ACP,isobutyryl-ACP + proton + Malonyl-[acyl-carrier protein] -> 4-methyl-3-oxo-pentanoyl-ACP + acyl carrier protein + Carbon dioxide | cytosol | 2.3.1.41 | g.207031.CDS.1931 and g.207031.CDS.1054 | -
3OAR4M5: 4-methyl-3-oxo-pentanoyl-ACPNADP+ oxidoreductase | 4-methyl-3-oxo-pentanoyl-ACP + proton + Nicotinamide adenine dinucleotide phosphate - reduced <-> 4-methyl-3-hydroxy-pentanoyl-ACP + Nicotinamide adenine dinucleotide phosphate | cytosol | 1.1.1.100 | g.207031.CDS.1688 | -
3HAD4M5: 4-methyl-3-hydroxy-pentanoyl-ACP hydro-lyase | 4-methyl-3-hydroxy-pentanoyl-ACP -> 4-methyl-trans-pent-2-enoyl-ACP + Water | cytosol | 4.2.1.59 | g.207031.CDS.1064 | -
3OAS3M4: 3-methylbutanoyl-ACPmalonyl-[acyl-carrier-protein] C-acyltransferase (decarboxylating) | 3-methylbutanoyl-ACP,isovaleryl-ACP + proton + Malonyl-[acyl-carrier protein] -> 5-methyl-3-oxo-hexanoyl-ACP + acyl carrier protein + Carbon dioxide | cytosol | 2.3.1.41 | g.207031.CDS.1931 and g.207031.CDS.1054 | -
3OAR5M6: 5-methyl-3-oxo-hexanoyl-ACPNADP+ oxidoreductase | 5-methyl-3-oxo-hexanoyl-ACP + proton + Nicotinamide adenine dinucleotide phosphate - reduced <-> 5-methyl-3-hydroxy-hexanoyl-ACP + Nicotinamide adenine dinucleotide phosphate | cytosol | 1.1.1.100 | g.207031.CDS.1688 | -
3HAD5M6: 5-methyl-3-hydroxy-hexanoyl-ACP hydro-lyase | 5-methyl-3-hydroxy-hexanoyl-ACP -> 5-methyl-trans-hex-2-enoyl-ACP + Water | cytosol | 4.2.1.59 | g.207031.CDS.1064 | -
EAR5M6: 5mthex2eACP[c][e]:nad[c]P+ oxidoreductase (A-specific) | 5-methyl-trans-hex-2-enoyl-ACP + proton + Nicotinamide adenine dinucleotide phosphate - reduced -> 5-methyl-hexanoyl-ACP + Nicotinamide adenine dinucleotide phosphate | cytosol | 1.3.1.10 | - | -
3OAS5M6: 5-methyl-hexanoyl-ACPmalonyl-[acyl-carrier-protein] C-acyltransferase (decarboxylating) | 5-methyl-hexanoyl-ACP + proton + Malonyl-[acyl-carrier protein] -> 7-methyl-3-oxo-octanoyl-ACP + acyl carrier protein + Carbon dioxide | cytosol | 2.3.1.41 | g.207031.CDS.1931 and g.207031.CDS.1054 | -
3OAR7M8: 7-methyl-3-oxo-octanoyl-ACPNADP+ oxidoreductase | 7-methyl-3-oxo-octanoyl-ACP + proton + Nicotinamide adenine dinucleotide phosphate - reduced <-> 7-methyl-3-hydroxy-octanoyl-ACP + Nicotinamide adenine dinucleotide phosphate | cytosol | 1.1.1.100 | g.207031.CDS.1688 | -
3HAD7M8: 7-methyl-3-hydroxy-octanoyl-ACP hydro-lyase | 7-methyl-3-hydroxy-octanoyl-ACP -> 7-methyl-trans-oct-2-enoyl-ACP + Water | cytosol | 4.2.1.59 | g.207031.CDS.1064 | -
EAR7M8: 7mtoct2eACP[c][e]:nad[c]P+ oxidoreductase (A-specific) | 7-methyl-trans-oct-2-enoyl-ACP + proton + Nicotinamide adenine dinucleotide phosphate - reduced -> 7-methyl-octanoyl-ACP + Nicotinamide adenine dinucleotide phosphate | cytosol | 1.3.1.10 | - | -
3OAS7M8: 7-methyl-octanoyl-ACPmalonyl-[acyl-carrier-protein] C-acyltransferase (decarboxylating) | 7-methyl-octanoyl-ACP + proton + Malonyl-[acyl-carrier protein] -> 9-methyl-3-oxo-decanoyl-ACP + acyl carrier protein + Carbon dioxide | cytosol | 2.3.1.41 | g.207031.CDS.1931 and g.207031.CDS.1054 | -
3OAR9M10: 9-methyl-3-oxo-decanoyl-ACPNADP+ oxidoreductase | 9-methyl-3-oxo-decanoyl-ACP + proton + Nicotinamide adenine dinucleotide phosphate - reduced <-> 9-methyl-3-hydroxy-decanoyl-ACP + Nicotinamide adenine dinucleotide phosphate | cytosol | 1.1.1.100 | g.207031.CDS.1688 | -
3HAD9M10: 9-methyl-3-hydroxy-decanoyl-ACP hydro-lyase | 9-methyl-3-hydroxy-decanoyl-ACP -> 9-methyl-trans-dec-2-enoyl-ACP + Water | cytosol | 4.2.1.59 | g.207031.CDS.1064 | -
EAR9M10x: 9-methyl-trans-dec-2-enoyl-ACPNAD+ oxidoreductase (A-specific) | 9-methyl-trans-dec-2-enoyl-ACP + proton + Nicotinamide adenine dinucleotide - reduced -> 9-methyl-decanoyl-ACP + Nicotinamide adenine dinucleotide | cytosol | 1.3.1.9 | - | -
3OAS9M10: 9-methyl-decanoyl-ACPmalonyl-[acyl-carrier-protein] C-acyltransferase (decarboxylating) | 9-methyl-decanoyl-ACP + proton + Malonyl-[acyl-carrier protein] -> 11-methyl-3-oxo-dodecanoyl-ACP + acyl carrier protein + Carbon dioxide | cytosol | 2.3.1.41 | g.207031.CDS.1931 and g.207031.CDS.1054 | -
3OAR11M12: 11-methyl-3-oxo-dodecanoyl-ACPNADP+ oxidoreductase | 11-methyl-3-oxo-dodecanoyl-ACP + proton + Nicotinamide adenine dinucleotide phosphate - reduced <-> 11-methyl-3-hydroxy-dodecanoyl-ACP + Nicotinamide adenine dinucleotide phosphate | cytosol | 1.1.1.100 | g.207031.CDS.1688 | -
3HAD11M12: 11-methyl-3-hydroxy-dodecanoyl-ACP hydro-lyase | 11-methyl-3-hydroxy-dodecanoyl-ACP -> 11-methyl-trans-dodec-2-enoyl-ACP + Water | cytosol | 4.2.1.59 | g.207031.CDS.1064 | -
EAR11M12x: 11-methyl-trans-dodec-2-enoyl-ACPNAD+ oxidoreductase (A-specific) | 11-methyl-trans-dodec-2-enoyl-ACP + proton + Nicotinamide adenine dinucleotide - reduced -> 11-methyl-dodecanoyl-ACP + Nicotinamide adenine dinucleotide | cytosol | 1.3.1.9 | - | -
3OAS11M12: 11-methyl-dodecanoyl-ACPmalonyl-[acyl-carrier-protein] C-acyltransferase (decarboxylating) | 11-methyl-dodecanoyl-ACP + proton + Malonyl-[acyl-carrier protein] -> 13-methyl-3-oxo-tetra-decanoyl-ACP + acyl carrier protein + Carbon dioxide | cytosol | 2.3.1.41 | g.207031.CDS.1931 and g.207031.CDS.1054 | -
3OAR13M14: 13-methyl-3-oxo-tetra-decanoyl-ACPNADP+ oxidoreductase | 13-methyl-3-oxo-tetra-decanoyl-ACP + proton + Nicotinamide adenine dinucleotide phosphate - reduced <-> 13-methyl-3-hydroxy-tetra-decanoyl-ACP + Nicotinamide adenine dinucleotide phosphate | cytosol | 1.1.1.100 | g.207031.CDS.1688 | -
3HAD13M14: 13-methyl-3-hydroxy-tetra-decanoyl-ACP hydro-lyase | 13-methyl-3-hydroxy-tetra-decanoyl-ACP -> 13-methyl-trans-tetra-dec-2-enoyl-ACP + Water | cytosol | 4.2.1.59 | g.207031.CDS.1064 | -
EAR13M14x: 13-methyl-trans-tetra-dec-2-enoyl-ACPNAD+ oxidoreductase (A-specific) | 13-methyl-trans-tetra-dec-2-enoyl-ACP + proton + Nicotinamide adenine dinucleotide - reduced -> 13-methyl-tetra-decanoyl-ACP + Nicotinamide adenine dinucleotide | cytosol | 1.3.1.9 | - | -
3OAS13M14: 13-methyl-tetra-decanoyl-ACPmalonyl-[acyl-carrier-protein] C-acyltransferase (decarboxylating) | 13-methyl-tetra-decanoyl-ACP + proton + Malonyl-[acyl-carrier protein] -> 15-methyl-3-oxo-hexa-decanoyl-ACP + acyl carrier protein + Carbon dioxide | cytosol | 2.3.1.41 | g.207031.CDS.1054 and g.207031.CDS.1931 | -
3OAR15M16: 15-methyl-3-oxo-hexa-decanoyl-ACPNADP+ oxidoreductase | 15-methyl-3-oxo-hexa-decanoyl-ACP + proton + Nicotinamide adenine dinucleotide phosphate - reduced <-> 15-methyl-3-hydroxy-hexa-decanoyl-ACP + Nicotinamide adenine dinucleotide phosphate | cytosol | 1.1.1.100 | g.207031.CDS.1688 | -
3HAD15M16: 15-methyl-3-hydroxy-hexa-decanoyl-ACP hydro-lyase | 15-methyl-3-hydroxy-hexa-decanoyl-ACP -> 15-methyl-trans-hexa-dec-2-enoyl-ACP + Water | cytosol | 4.2.1.59 | g.207031.CDS.1064 | -
EAR15M16: 15mtpalm2eACP[c][e]:nad[c]P+ oxidoreductase (A-specific) | 15-methyl-trans-hexa-dec-2-enoyl-ACP + proton + Nicotinamide adenine dinucleotide phosphate - reduced -> 15-methyl-hexa-decanoyl-ACP + Nicotinamide adenine dinucleotide phosphate | cytosol | 1.3.1.10 | - | -
3OAS4M3O6: 4-methyl-3-oxo-hexanoyl-ACPmalonyl-[acyl-carrier-protein] C-acyltransferase (decarboxylating) | 2-methylbutanoyl-ACP,2-methylbutyryl-ACP + proton + Malonyl-[acyl-carrier protein] -> 4-methyl-3-oxo-hexanoyl-ACP + acyl carrier protein + Carbon dioxide | cytosol | 2.3.1.41 | g.207031.CDS.1054 and g.207031.CDS.1931 | -
3OAR4M6: 4-methyl-3-oxo-hexanoyl-ACPNADP+ oxidoreductase | 4-methyl-3-oxo-hexanoyl-ACP + proton + Nicotinamide adenine dinucleotide phosphate - reduced <-> 4-methyl-3-hydroxy-hexanoyl-ACP + Nicotinamide adenine dinucleotide phosphate | cytosol | 1.1.1.100 | g.207031.CDS.1688 | -
3HAD4M6: 4-methyl-3-hydroxy-hexanoyl-ACP hydro-lyase | 4-methyl-3-hydroxy-hexanoyl-ACP -> 4-methyl-trans-hex-2-enoyl-ACP + Water | cytosol | 4.2.1.59 | g.207031.CDS.1064 | -
EAR4M6: 4mthex2eACP[c][e]:nad[c]P+ oxidoreductase (A-specific) | 4-methyl-trans-hex-2-enoyl-ACP + proton + Nicotinamide adenine dinucleotide phosphate - reduced -> 4-methyl-hexanoyl-ACP + Nicotinamide adenine dinucleotide phosphate | cytosol | 1.3.1.10 | - | -
3OAS4M6: 4-methyl-hexanoyl-ACPmalonyl-[acyl-carrier-protein] C-acyltransferase (decarboxylating) | 4-methyl-hexanoyl-ACP + proton + Malonyl-[acyl-carrier protein] -> 6-methyl-3-oxo-octanoyl-ACP + acyl carrier protein + Carbon dioxide | cytosol | 2.3.1.41 | g.207031.CDS.1054 and g.207031.CDS.1931 | -
3OAR6M8: 6-methyl-3-oxo-octanoyl-ACPNADP+ oxidoreductase | 6-methyl-3-oxo-octanoyl-ACP + proton + Nicotinamide adenine dinucleotide phosphate - reduced <-> 6-methyl-3-hydroxy-octanoyl-ACP + Nicotinamide adenine dinucleotide phosphate | cytosol | 1.1.1.100 | g.207031.CDS.1688 | -
3HAD6M8: 6-methyl-3-hydroxy-octanoyl-ACP hydro-lyase | 6-methyl-3-hydroxy-octanoyl-ACP -> 6-methyl-trans-oct-2-enoyl-ACP + Water | cytosol | 4.2.1.59 | g.207031.CDS.1064 | -
EAR6M8x: 6-methyl-trans-oct-2-enoyl-ACPNAD+ oxidoreductase (A-specific) | 6-methyl-trans-oct-2-enoyl-ACP + proton + Nicotinamide adenine dinucleotide - reduced -> 6-methyl-octanoyl-ACP + Nicotinamide adenine dinucleotide | cytosol | 1.3.1.9 | - | -
3OAS6M8: 6-methyl-octanoyl-ACPmalonyl-[acyl-carrier-protein] C-acyltransferase (decarboxylating) | 6-methyl-octanoyl-ACP + proton + Malonyl-[acyl-carrier protein] -> 8-methyl-3-oxo-decanoyl-ACP + acyl carrier protein + Carbon dioxide | cytosol | 2.3.1.41 | g.207031.CDS.1054 and g.207031.CDS.1931 | -
3OAR8M10: 8-methyl-3-oxo-decanoyl-ACPNADP+ oxidoreductase | 8-methyl-3-oxo-decanoyl-ACP + proton + Nicotinamide adenine dinucleotide phosphate - reduced <-> 8-methyl-3-hydroxy-decanoyl-ACP + Nicotinamide adenine dinucleotide phosphate | cytosol | 1.1.1.100 | g.207031.CDS.1688 | -
3HAD8M10: 8-methyl-3-hydroxy-decanoyl-ACP hydro-lyase | 8-methyl-3-hydroxy-decanoyl-ACP -> 8-methyl-trans-dec-2-enoyl-ACP + Water | cytosol | 4.2.1.59 | g.207031.CDS.1064 | -
EAR8M10x: 8-methyl-trans-dec-2-enoyl-ACPNAD+ oxidoreductase (A-specific) | 8-methyl-trans-dec-2-enoyl-ACP + proton + Nicotinamide adenine dinucleotide - reduced -> 8-methyl-decanoyl-ACP + Nicotinamide adenine dinucleotide | cytosol | 1.3.1.9 | - | -
3OAS8M10: 8-methyl-decanoyl-ACPmalonyl-[acyl-carrier-protein] C-acyltransferase (decarboxylating) | 8-methyl-decanoyl-ACP + proton + Malonyl-[acyl-carrier protein] -> 10-methyl-3-oxo-dodecanoyl-ACP + acyl carrier protein + Carbon dioxide | cytosol | 2.3.1.41 | g.207031.CDS.1931 and g.207031.CDS.1054 | -
3OAR10M12: 10-methyl-3-oxo-dodecanoyl-ACPNADP+ oxidoreductase | 10-methyl-3-oxo-dodecanoyl-ACP + proton + Nicotinamide adenine dinucleotide phosphate - reduced <-> 10-methyl-3-hydroxy-dodecanoyl-ACP + Nicotinamide adenine dinucleotide phosphate | cytosol | 1.1.1.100 | g.207031.CDS.1688 | -
3HAD10M12: 10-methyl-3-hydroxy-dodecanoyl-ACP hydro-lyase | 10-methyl-3-hydroxy-dodecanoyl-ACP -> 10-methyl-trans-dodec-2-enoyl-ACP + Water | cytosol | 4.2.1.59 | g.207031.CDS.1064 | -
EAR10M12: 10mtddec2eACP[c][e]:nad[c]P+ oxidoreductase (A-specific) | 10-methyl-trans-dodec-2-enoyl-ACP + proton + Nicotinamide adenine dinucleotide phosphate - reduced -> 10-methyl-dodecanoyl-ACP + Nicotinamide adenine dinucleotide phosphate | cytosol | 1.3.1.10 | - | -
3OAS10M12: 10-methyl-dodecanoyl-ACPmalonyl-[acyl-carrier-protein] C-acyltransferase (decarboxylating) | 10-methyl-dodecanoyl-ACP + proton + Malonyl-[acyl-carrier protein] -> 12-methyl-3-oxo-tetra-decanoyl-ACP + acyl carrier protein + Carbon dioxide | cytosol | 2.3.1.41 | g.207031.CDS.1054 and g.207031.CDS.1931 | -
3OAR12M14: 12-methyl-3-oxo-tetra-decanoyl-ACPNADP+ oxidoreductase | 12-methyl-3-oxo-tetra-decanoyl-ACP + proton + Nicotinamide adenine dinucleotide phosphate - reduced <-> 12-methyl-3-hydroxy-tetra-decanoyl-ACP + Nicotinamide adenine dinucleotide phosphate | cytosol | 1.1.1.100 | g.207031.CDS.1688 | -
3HAD12M14: 12-methyl-3-hydroxy-tetra-decanoyl-ACP hydro-lyase | 12-methyl-3-hydroxy-tetra-decanoyl-ACP -> 12-methyl-trans-tetra-dec-2-enoyl-ACP + Water | cytosol | 4.2.1.59 | g.207031.CDS.1064 | -
EAR12M14x: 12-methyl-trans-tetra-dec-2-enoyl-ACPNAD+ oxidoreductase (A-specific) | 12-methyl-trans-tetra-dec-2-enoyl-ACP + proton + Nicotinamide adenine dinucleotide - reduced -> 12-methyl-tetra-decanoyl-ACP + Nicotinamide adenine dinucleotide | cytosol | 1.3.1.9 | - | -
3OAS12M14: 12-methyl-tetra-decanoyl-ACPmalonyl-[acyl-carrier-protein] C-acyltransferase (decarboxylating) | 12-methyl-tetra-decanoyl-ACP + proton + Malonyl-[acyl-carrier protein] -> 14-methyl-3-oxo-hexa-decanoyl-ACP + acyl carrier protein + Carbon dioxide | cytosol | 2.3.1.41 | g.207031.CDS.1931 and g.207031.CDS.1054 | -
3OAR14M16: 14-methyl-3-oxo-hexa-decanoyl-ACPNADP+ oxidoreductase | 14-methyl-3-oxo-hexa-decanoyl-ACP + proton + Nicotinamide adenine dinucleotide phosphate - reduced <-> 14-methyl-3-hydroxy-hexa-decanoyl-ACP + Nicotinamide adenine dinucleotide phosphate | cytosol | 1.1.1.100 | g.207031.CDS.1688 | -
3HAD14M16: 14-methyl-3-hydroxy-hexa-decanoyl-ACP hydro-lyase | 14-methyl-3-hydroxy-hexa-decanoyl-ACP -> 14-methyl-trans-hexa-dec-2-enoyl-ACP + Water | cytosol | 4.2.1.59 | g.207031.CDS.1064 | -
EAR14M16: 14mtpalm2eACP[c][e]:nad[c]P+ oxidoreductase (A-specific) | 14-methyl-trans-hexa-dec-2-enoyl-ACP + proton + Nicotinamide adenine dinucleotide phosphate - reduced -> 14-methyl-hexa-decanoyl-ACP + Nicotinamide adenine dinucleotide phosphate | cytosol | 1.3.1.10 | - | -
3OAS4M5: 4-methyl-pentanoyl-ACPmalonyl-[acyl-carrier-protein] C-acyltransferase (decarboxylating) | 4-methyl-pentanoyl-ACP + proton + Malonyl-[acyl-carrier protein] -> 6-methyl-3-oxo-heptanoyl-ACP + acyl carrier protein + Carbon dioxide | cytosol | 2.3.1.41 | g.207031.CDS.1054 and g.207031.CDS.1931 | -
3OAR6M7: 6-methyl-3-oxo-heptanoyl-ACPNADP+ oxidoreductase | 6-methyl-3-oxo-heptanoyl-ACP + proton + Nicotinamide adenine dinucleotide phosphate - reduced <-> 6-methyl-3-hydroxy-heptanoyl-ACP + Nicotinamide adenine dinucleotide phosphate | cytosol | 1.1.1.100 | g.207031.CDS.1688 | -
3HAD6M7: 6-methyl-3-hydroxy-heptanoyl-ACP hydro-lyase | 6-methyl-3-hydroxy-heptanoyl-ACP -> 6-methyl-trans-hept-2-enoyl-ACP + Water | cytosol | 4.2.1.59 | g.207031.CDS.1064 | -
3OAS60: 3-oxoacyl-[acyl-carrier-protein] synthase (n-C6:0) | Butyryl-ACP (n-C4:0ACP) + proton + Malonyl-[acyl-carrier protein] -> 3-Oxohexanoyl-[acyl-carrier protein] + acyl carrier protein + Carbon dioxide | cytosol | 2.3.1.41 | (g.207031.CDS.1931 and g.207031.CDS.1054) or g.207031.CDS.1319 | -
3OAR60: 3-oxoacyl-[acyl-carrier-protein] reductase (n-C6:0) | 3-Oxohexanoyl-[acyl-carrier protein] + proton + Nicotinamide adenine dinucleotide phosphate - reduced <-> (R)-3-Hydroxyhexanoyl-[acyl-carrier protein] + Nicotinamide adenine dinucleotide phosphate | cytosol | 1.1.1.100 | g.207031.CDS.1688 | -
3HAD60: 3-hydroxyacyl-[acyl-carrier-protein] dehydratase (n-C6:0) | (R)-3-Hydroxyhexanoyl-[acyl-carrier protein] -> Water + trans-Hex-2-enoyl-[acyl-carrier protein] | cytosol | 4.2.1.59 | g.207031.CDS.114 or g.207031.CDS.1064 | -
3OAS6M7: 6-methyl-heptanoyl-ACPmalonyl-[acyl-carrier-protein] C-acyltransferase (decarboxylating) | 6-methyl-heptanoyl-ACP + proton + Malonyl-[acyl-carrier protein] -> 8-methyl-3-oxo-nonanoyl-ACP + acyl carrier protein + Carbon dioxide | cytosol | 2.3.1.41 | g.207031.CDS.1931 and g.207031.CDS.1054 | -
3OAR8M9: 8-methyl-3-oxo-nonanoyl-ACPNADP+ oxidoreductase | 8-methyl-3-oxo-nonanoyl-ACP + proton + Nicotinamide adenine dinucleotide phosphate - reduced <-> 8-methyl-3-hydroxy-nonanoyl-ACP + Nicotinamide adenine dinucleotide phosphate | cytosol | 1.1.1.100 | g.207031.CDS.1688 | -
3HAD8M9: 8-methyl-3-hydroxy-nonanoyl-ACP hydro-lyase | 8-methyl-3-hydroxy-nonanoyl-ACP -> 8-methyl-trans-non-2-enoyl-ACP + Water | cytosol | 4.2.1.59 | g.207031.CDS.1064 | -
3OAS80: 3-oxoacyl-[acyl-carrier-protein] synthase (n-C8:0) | proton + Hexanoyl-ACP (n-C6:0ACP) + Malonyl-[acyl-carrier protein] -> 3-Oxooctanoyl-[acyl-carrier protein] + acyl carrier protein + Carbon dioxide | cytosol | 2.3.1.41 | (g.207031.CDS.1054 and g.207031.CDS.1931) or g.207031.CDS.1319 | -
3OAR80: 3-oxoacyl-[acyl-carrier-protein] reductase (n-C8:0) | 3-Oxooctanoyl-[acyl-carrier protein] + proton + Nicotinamide adenine dinucleotide phosphate - reduced <-> (R)-3-Hydroxyoctanoyl-[acyl-carrier protein] + Nicotinamide adenine dinucleotide phosphate | cytosol | 1.1.1.100 | g.207031.CDS.1688 | -
3HAD80: 3-hydroxyacyl-[acyl-carrier-protein] dehydratase (n-C8:0) | (R)-3-Hydroxyoctanoyl-[acyl-carrier protein] -> Water + trans-Oct-2-enoyl-[acyl-carrier protein] | cytosol | 4.2.1.59 | g.207031.CDS.114 or g.207031.CDS.1064 | -
3OAS8M9: 8-methyl-nonanoyl-ACPmalonyl-[acyl-carrier-protein] C-acyltransferase (decarboxylating) | 8-methyl-nonanoyl-ACP + proton + Malonyl-[acyl-carrier protein] -> 10-methyl-3-oxo-undecanoyl-ACP + acyl carrier protein + Carbon dioxide | cytosol | 2.3.1.41 | g.207031.CDS.1054 and g.207031.CDS.1931 | -
3OAR10M11: 10-methyl-3-oxo-undecanoyl-ACPNADP+ oxidoreductase | 10-methyl-3-oxo-undecanoyl-ACP + proton + Nicotinamide adenine dinucleotide phosphate - reduced <-> 10-methyl-3-hydroxy-undecanoyl-ACP + Nicotinamide adenine dinucleotide phosphate | cytosol | 1.1.1.100 | g.207031.CDS.1688 | -
3HAD10M11: 10-methyl-3-hydroxy-undecanoyl-ACP hydro-lyase | 10-methyl-3-hydroxy-undecanoyl-ACP -> 10-methyl-trans-undec-2-enoyl-ACP + Water | cytosol | 4.2.1.59 | g.207031.CDS.1064 | -
EAR121x: enoyl-[acyl-carrier-protein] reductase (NADH) (n-C12:1) | proton + Nicotinamide adenine dinucleotide - reduced + trans-3-cis-5-dodecenoyl-[acyl-carrier protein] -> cis-dodec-5-enoyl-[acyl-carrier protein] (n-C12:1) + Nicotinamide adenine dinucleotide | cytosol | 1.3.1.9 | - | -
3OAS141: 3-oxoacyl-[acyl-carrier-protein] synthase (n-C14:1) | cis-dodec-5-enoyl-[acyl-carrier protein] (n-C12:1) + proton + Malonyl-[acyl-carrier protein] -> 3-oxo-cis-myristol-7-eoyl-[acyl-carrier protein] + acyl carrier protein + Carbon dioxide | cytosol | 2.3.1.41 | - | -
FACOAL140: fatty-acid--CoA ligase (tetradecanoate) | ATP + Coenzyme A + tetradecanoate (n-C14:0) <-> AMP + Diphosphate + Tetradecanoyl-CoA (n-C14:0CoA) | cytosol | - | g.207031.CDS.393 or g.207031.CDS.717 | -
FACOAL160i: C160 Fatty Acid Activation | ATP + Coenzyme A + Hexadecanoate (n-C16:0) -> AMP + Palmitoyl-CoA (n-C16:0CoA) + Diphosphate | cytosol | 6.2.1.3 | g.207031.CDS.393 or g.207031.CDS.717 | -
FACOAL161: Fatty-Acid- Coenzyme A Ligase (Hexadecenoate) | ATP + Coenzyme A + Hexadecenoate (n-C16:1) <-> AMP + Hexadecenoyl-CoA (n-C16:1CoA) + Diphosphate | cytosol | - | g.207031.CDS.717 or g.207031.CDS.393 | -
FACOAL180i: C180 Fatty Acid Activation | ATP + Coenzyme A + octadecanoate (n-C18:0) -> AMP + Diphosphate + Stearoyl-CoA (n-C18:0CoA) | cytosol | 6.2.1.3 | g.207031.CDS.393 or g.207031.CDS.717 | -
FACOAL181i: C181 Fatty Acid Activation | ATP + Coenzyme A + octadecenoate (n-C18:1) -> AMP + Octadecenoyl-CoA (n-C18:1CoA) + Diphosphate | cytosol | 6.2.1.3 | g.207031.CDS.717 or g.207031.CDS.393 | -
FACOALAI15: fatty-acid--CoA ligase (ANTEISO15) | ATP + Coenzyme A + Fatty acid (Anteiso-C15:0) <-> fa4coa,Anteiso-C15:0 CoA Anteisopentadecanoyl-CoA + AMP + Diphosphate | cytosol | 6.2.1.3 | g.207031.CDS.717 or g.207031.CDS.393 | -
FACOALAI17: fatty-acid--CoA ligase (ANTEISO17) | ATP + Coenzyme A + Fatty acid (Anteiso-C17:0) <-> fa12coa,Anteiso-C17:0 CoA Anteisoheptadecanoyl-CoA + AMP + Diphosphate | cytosol | 6.2.1.3 | g.207031.CDS.393 or g.207031.CDS.717 | -
FACOALI14: fatty-acid--CoA ligase (ISO14) | ATP + Coenzyme A + Fatty acid (Iso-C14:0) <-> AMP + fa1coa,Iso-C14:0 CoA Isotetradecanoyl-CoA + Diphosphate | cytosol | 6.2.1.3 | g.207031.CDS.717 or g.207031.CDS.393 | -
FACOALI15: fatty-acid--CoA ligase (ISO15) | ATP + Coenzyme A + Fatty acid (Iso-C15:0) <-> AMP + fa3coa,Iso-C15:0 CoA Isopentadecanoyl-CoA + Diphosphate | cytosol | 6.2.1.3 | g.207031.CDS.717 or g.207031.CDS.393 | -
FACOALI16: fatty-acid--CoA ligase (ISO16) | ATP + Coenzyme A + Fatty acid (iso-C16:0) <-> AMP + fa6coa,Iso-C16:0 CoA Isohexadecanoyl-CoA + Diphosphate | cytosol | 6.2.1.3 | g.207031.CDS.393 or g.207031.CDS.717 | -
FACOALI17: fatty-acid--CoA ligase (ISO17) | ATP + Coenzyme A + Fatty acid (Iso-C17:0) <-> AMP + fa11coa, Iso-C17:0 CoA Isoheptadecanoyl-CoA + Diphosphate | cytosol | 6.2.1.3 | g.207031.CDS.393 or g.207031.CDS.717 | -
KAS14: beta-ketoacyl-ACP synthase | Acetyl-ACP + proton + Malonyl-[acyl-carrier protein] -> acyl carrier protein + Acetoacetyl-ACP + Carbon dioxide | cytosol | 2.3.1.41 | (g.207031.CDS.1054 and g.207031.CDS.1931) or g.207031.CDS.1319 | -
3OAR40: 3-oxoacyl-[acyl-carrier-protein] reductase (n-C4:0) | Acetoacetyl-ACP + proton + Nicotinamide adenine dinucleotide phosphate - reduced <-> (3R)-3-Hydroxyacyl-[acyl-carrier protein] + Nicotinamide adenine dinucleotide phosphate | cytosol | 1.1.1.100 | g.207031.CDS.1688 | -
3HAD40: 3-hydroxyacyl-[acyl-carrier-protein] dehydratase (n-C4:0) | (3R)-3-Hydroxyacyl-[acyl-carrier protein] -> But-2-enoyl-[acyl-carrier protein] + Water | cytosol | 4.2.1.59 | g.207031.CDS.114 or g.207031.CDS.1064 | -

Genes: g.207031.CDS.114, g.207031.CDS.1064, g.207031.CDS.1688, g.207031.CDS.1054, g.207031.CDS.1931, g.207031.CDS.1319, g.207031.CDS.393, g.207031.CDS.717